Viral life cycle - HIV-1 - Leucobacter viscericola
KEGG pathway lvi03250
Organism: Leucobacter viscericola (Prokaryotes > Bacteria > Actinomycetota > Leucobacter)
Projected from a reference pathway through KEGG orthologs, so not all of it need apply to this organism.
Class: Genetic Information Processing > Information processing in viruses

## Genes
G7068_09235: peptidylprolyl isomerase [K03767; EC 5.2.1.8]
